# Phosphotransferase system (PTS) - Methylocystis hydrogenophila
KEGG pathway msc02060
Organism: Methylocystis hydrogenophila (Prokaryotes > Bacteria > Alphaproteobacteria > Methylocystis)
The steps and any description are KEGG's general ones. This genome's genes are matched to them by orthology.
Class: Environmental Information Processing > Membrane transport

Interactions and regulation (reference wiring, genes placed by orthology)
BN69_1295 [ptsH] activates BN69_1294 [manXa] by phosphorylation.
BN69_1294 [manXa] is linked to D-Mannose 6-phosphate (relation type not given).
D-Mannose is linked to BN69_1294 [manXa] (relation type not given).
Nitrogen is linked to BN69_2204 [ptsN] (relation type not given).

Genes
BN69_1295: Phosphotransferase system, phosphocarrier protein HPr [K02784]
BN69_1294: PTS system fructose subfamily IIA component [K02793; EC 2.7.1.191]
BN69_0796: Phosphoenolpyruvate-protein phosphotransferase [K08484; EC 2.7.3.9]
BN69_2204: PTS IIA-like nitrogen-regulatory protein PtsN [K02806; EC 2.7.1.-]
